Aminoacyl-tRNA synthetases in Sodalis glossinidius morsitans

Genome GCF_000010085.1 (Gammaproteobacteria); 20 of 26 orthologous groups present.

- AlaS, Alanyl-tRNA synthetase (COG0013; EC 6.1.1.7): SGP1_RS04765 (WP_011410511.1, 875 aa)
  tRNA(Ala) + L-alanine + ATP = L-alanyl-tRNA(Ala) + AMP + diphosphate
- AsnS, Aspartyl/asparaginyl-tRNA synthetase (COG0017; EC 6.1.1.22): SGP1_RS08735 (WP_011410875.1, 466 aa)
  tRNA(Asn) + L-asparagine + ATP = L-asparaginyl-tRNA(Asn) + AMP + diphosphate + H(+)
- ArgS, Arginyl-tRNA synthetase (COG0018; EC 6.1.1.19): SGP1_RS11160 (WP_011411077.1, 576 aa)
  tRNA(Arg) + L-arginine + ATP = L-arginyl-tRNA(Arg) + AMP + diphosphate
- AspS, Aspartyl-tRNA synthetase (COG0173; EC 6.1.1.12): SGP1_RS11205 (WP_011411086.1, 596 aa)
  tRNA(Asp) + L-aspartate + ATP = L-aspartyl-tRNA(Asp) + AMP + diphosphate
- CysS, Cysteinyl-tRNA synthetase (COG0215; EC 6.1.1.16): SGP1_RS05985 (WP_011410568.1, 457 aa)
  tRNA(Cys) + L-cysteine + ATP = L-cysteinyl-tRNA(Cys) + AMP + diphosphate
- GlyS, Glycyl-tRNA synthetase beta subunit (COG0751; EC 6.1.1.14): SGP1_RS00135 (WP_011409877.1, 689 aa)
  tRNA(Gly) + glycine + ATP = glycyl-tRNA(Gly) + AMP + diphosphate
- GlyQ, Glycyl-tRNA synthetase alpha subunit (COG0752; EC 6.1.1.14): SGP1_RS00130 (WP_011409876.1, 304 aa)
  tRNA(Gly) + glycine + ATP = glycyl-tRNA(Gly) + AMP + diphosphate
- HisS, Histidyl-tRNA synthetase (COG0124; EC 6.1.1.21): SGP1_RS16040 (WP_011411583.1, 424 aa)
  tRNA(His) + L-histidine + ATP = L-histidyl-tRNA(His) + AMP + diphosphate + H(+)
- IleS, Isoleucyl-tRNA synthetase (COG0060; EC 6.1.1.5): SGP1_RS03820 (WP_011410277.1, 938 aa)
  tRNA(Ile) + L-isoleucine + ATP = L-isoleucyl-tRNA(Ile) + AMP + diphosphate
- LeuS, Leucyl-tRNA synthetase (COG0495; EC 6.1.1.4): SGP1_RS07065 (WP_011410666.1, 860 aa)
  tRNA(Leu) + L-leucine + ATP = L-leucyl-tRNA(Leu) + AMP + diphosphate
- LysU, Lysyl-tRNA synthetase (class II) (COG1190; EC 6.1.1.6): SGP1_RS18305 (WP_011411719.1, 506 aa)
  tRNA(Lys) + L-lysine + ATP = L-lysyl-tRNA(Lys) + AMP + diphosphate
- MetG, Methionyl-tRNA synthetase (COG0143; EC 6.1.1.10): SGP1_RS08360 (WP_011410831.1, 679 aa)
  tRNA(Met) + L-methionine + ATP = L-methionyl-tRNA(Met) + AMP + diphosphate
- PheS, Phenylalanyl-tRNA synthetase alpha subunit (COG0016; EC 6.1.1.20): SGP1_RS12610 (WP_011411242.1, 327 aa)
  tRNA(Phe) + L-phenylalanine + ATP = L-phenylalanyl-tRNA(Phe) + AMP + diphosphate + H(+)
- PheT, Phenylalanyl-tRNA synthetase beta subunit (COG0072; EC 6.1.1.20): SGP1_RS12615 (WP_011411243.1, 795 aa)
  tRNA(Phe) + L-phenylalanine + ATP = L-phenylalanyl-tRNA(Phe) + AMP + diphosphate + H(+)
- ProS, Prolyl-tRNA synthetase (COG0442; EC 6.1.1.15): SGP1_RS17695 (WP_011411651.1, 574 aa)
  tRNA(Pro) + L-proline + ATP = L-prolyl-tRNA(Pro) + AMP + diphosphate
- SerS, Seryl-tRNA synthetase (COG0172; EC 6.1.1.11): SGP1_RS09530 (WP_011410745.1, 430 aa)
  (1) tRNA(Ser) + L-serine + ATP = L-seryl-tRNA(Ser) + AMP + diphosphate + H(+). (2) tRNA(Sec) + L-serine + ATP = L-seryl-tRNA(Sec) + AMP + diphosphate + H(+)
- TrpS, Tryptophanyl-tRNA synthetase (COG0180; EC 6.1.1.2): SGP1_RS21020 (WP_011412112.1, 334 aa)
  tRNA(Trp) + L-tryptophan + ATP = L-tryptophyl-tRNA(Trp) + AMP + diphosphate + H(+)
- TyrS, Tyrosyl-tRNA synthetase (COG0162; EC 6.1.1.1): SGP1_RS12835 (WP_011411268.1, 424 aa)
  tRNA(Tyr) + L-tyrosine + ATP = L-tyrosyl-tRNA(Tyr) + AMP + diphosphate + H(+)
- ThrS, Threonyl-tRNA synthetase (COG0441; EC 6.1.1.3): SGP1_RS12590 (WP_011411239.1, 642 aa)
  tRNA(Thr) + L-threonine + ATP = L-threonyl-tRNA(Thr) + AMP + diphosphate + H(+)
- ValS, Valyl-tRNA synthetase (COG0525; EC 6.1.1.9): SGP1_RS19455 (WP_011411923.1, 951 aa)
  tRNA(Val) + L-valine + ATP = L-valyl-tRNA(Val) + AMP + diphosphate
Not found in this genome: GatA (COG0154), GatB (COG0064), GatC (COG0721), GRS1 (COG0423), LysS (COG1384), SepRS (COG2024)
